Organism: Elaeis guineensis
Source: MapMan bin assignment (PLAZA 5.0)

Outer membrane TOM system (10):
p5.00_sc00003_p0420, p5.00_sc00015_p0117, p5.00_sc00025_p0009, p5.00_sc00071_p0047, p5.00_sc00078_p0011, p5.00_sc00083_p0055, p5.00_sc00091_p0058, p5.00_sc00143_p0005, p5.00_sc00143_p0006, p5.00_sc00144_p0002

Outer membrane SAM insertion system (4):
p5.00_sc00007_p0002 p5.00_sc00005_p0270 p5.00_sc00003_p0207 p5.00_sc00519_p0007

Inner membrane TIM system (18):
p5.00_sc00001_p0390, p5.00_sc00002_p0305, p5.00_sc00003_p0163, p5.00_sc00007_p0076, p5.00_sc00011_p0178, p5.00_sc00012_p0180, p5.00_sc00016_p0179, p5.00_sc00037_p0135, p5.00_sc00043_p0011, p5.00_sc00045_p0191, p5.00_sc00050_p0117, p5.00_sc00071_p0101, p5.00_sc00096_p0036, p5.00_sc00101_p0021, p5.00_sc00121_p0073, p5.00_sc00131_p0043, p5.00_sc00165_p0004, p5.00_sc00238_p0006

Inner membrane TIM22 insertion system (8):
p5.00_sc00013_p0104 p5.00_sc00287_p0011 p5.00_sc00112_p0007 p5.00_sc00122_p0026 p5.00_sc00052_p0003 p5.00_sc00245_p0016 p5.00_sc00084_p0089 p5.00_sc00162_p0010

Inner membrane presequence-dependent insertion system (1):
p5.00_sc00016_p0142

MapMan bin: Protein translocation > mitochondrion
Identifier: 23.2
Parent bin: Protein translocation
Child terms with annotated genes: Protein translocation > mitochondrion > outer mitochondrion membrane TOM translocation system (10); Protein translocation > mitochondrion > outer mitochondrion membrane SAM insertion system (4); Protein translocation > mitochondrion > inner mitochondrion membrane TIM translocation system (18); Protein translocation > mitochondrion > inner mitochondrion membrane TIM22 insertion system (8); Protein translocation > mitochondrion > inner mitochondrion membrane presequence-dependent insertion system (1)
